Arachidonic acid metabolism - Parus major (Great Tit)
KEGG pathway pmaj00590
Organism: Parus major (Great Tit) (Eukaryotes > Animals > Birds > Passeriformes)
Derived from the reference map by orthology, which does not show that the pathway is active here.
Class: Metabolism > Lipid metabolism

[Reactions]
  Phosphatidylcholine <=> Arachidonate. Phosphatidylcholine + H2O <=> 1-Acyl-sn-glycero-3-phosphocholine + Arachidonate (R01317, EC 3.1.1.4). Catalysed by secretory phospholipase A2: PLA2G12A (107203613), PLA2G12B (107206685), 107211113, 107211276, PLA2G3 (107211480), PLA2G1B (107211725), PROCA1 (107212686), 107213517, 107213625, 107213626; phospholipase B1, membrane-associated: PLB1 (107202552); cytosolic phospholipase A2: 107205355, 107205356, 107205357, 107205985, 107206344, 107206345, 107206346, PLA2G4F (107206358), 107206419, PLA2G4A (107208208); calcium-independent phospholipase A2: PLA2G6 (107205116).
  Arachidonate => Prostaglandin G2. Arachidonate + 2 Oxygen <=> Prostaglandin G2 (R01590, EC 1.14.99.1). Catalysed by prostaglandin-endoperoxide synthase 1: PTGS1 (107211923); prostaglandin-endoperoxide synthase 2: PTGS2 (107208209).
  Prostaglandin G2 => Prostaglandin H2. Prostaglandin H2 + Acceptor + H2O <=> Prostaglandin G2 + Reduced acceptor (R00073, EC 1.14.99.1). Catalysed by prostaglandin-endoperoxide synthase 1: PTGS1; prostaglandin-endoperoxide synthase 2: PTGS2.
  Prostaglandin F2alpha => 15-Keto-prostaglandin F2alpha. Prostaglandin F2alpha + NAD+ <=> 15-Keto-prostaglandin F2alpha + NADH + H+ (R02683, EC 1.1.1.141). Catalysed by 15-hydroxyprostaglandin dehydrogenase (NAD): HPGD (107203319).
  Prostaglandin H2 <=> Prostaglandin E2 (R02265, EC 5.3.99.3). Catalysed by microsomal prostaglandin-E synthase 2: PTGES2 (107212232); microsomal prostaglandin-E synthase 1: PTGES (107212071); cytosolic prostaglandin-E synthase: PTGES3 (107198604).
  Prostaglandin E2 => (5Z,13E)-11alpha-Hydroxy-9,15-dioxoprost-5,13-dienoate. Prostaglandin E2 + NAD+ <=> (5Z,13E)-11alpha-Hydroxy-9,15-dioxoprost-5,13-dienoate + NADH + H+ (R02580, EC 1.1.1.141). Catalysed by 15-hydroxyprostaglandin dehydrogenase (NAD): HPGD.
  (5Z,13E)-11alpha-Hydroxy-9,15-dioxoprost-5,13-dienoate => (5Z)-11alpha-Hydroxy-9,15-dioxoprostanoate. (5Z)-11alpha-Hydroxy-9,15-dioxoprostanoate + NAD+ <=> (5Z,13E)-11alpha-Hydroxy-9,15-dioxoprost-5,13-dienoate + NADH + H+ (R04556, EC 1.3.1.48). Catalysed by prostaglandin reductase 3: PTGR3 (107200320); prostaglandin reductase 1: PTGR1 (107216111); prostaglandin reductase 2: PTGR2 (107205894).
  (5Z,13E)-11alpha-Hydroxy-9,15-dioxoprost-5,13-dienoate => (5Z)-11alpha-Hydroxy-9,15-dioxoprostanoate. (5Z)-11alpha-Hydroxy-9,15-dioxoprostanoate + NADP+ <=> (5Z,13E)-11alpha-Hydroxy-9,15-dioxoprost-5,13-dienoate + NADPH + H+ (R04557, EC 1.3.1.48). Catalysed by prostaglandin reductase 3: PTGR3; prostaglandin reductase 1: PTGR1; prostaglandin reductase 2: PTGR2.
  Prostaglandin E2 => Prostaglandin F2alpha. Prostaglandin F2alpha + NADP+ <=> Prostaglandin E2 + NADPH + H+ (R02581, EC 1.1.1.184, 1.1.1.189). Catalysed by carbonyl reductase 1: 107211649.
  Prostaglandin H2 <=> Prostaglandin D2 (R02266, EC 5.3.99.2). Catalysed by prostaglandin-H2 D-isomerase: PTGDS (107212132); prostaglandin-H2 D-isomerase / glutathione transferase: HPGDS (107203035).
  Prostaglandin H2 <=> Thromboxane A2 (R02268, EC 5.3.99.5). Catalysed by thromboxane-A synthase: TBXAS1 (107204806).
  15(S)-HPETE => (15S)-15-Hydroxy-5,8,11-cis-13-trans-eicosatetraenoate. 2 Glutathione + 15(S)-HPETE <=> Glutathione disulfide + (15S)-15-Hydroxy-5,8,11-cis-13-trans-eicosatetraenoate + H2O (R07035, EC 1.11.1.12). Catalysed by phospholipid-hydroperoxide glutathione peroxidase: GPX4 (107215549).
  15(S)-HPETE <=> 15H-11,12-EETA (R07042, EC 1.14.14.1). Catalysed by cytochrome P450 family 2 subfamily C: 107207028, 107212622; cytochrome P450 family 2 subfamily J: 107208256, 107208257.
  15H-11,12-EETA => 11,12,15-THETA. 15H-11,12-EETA + H2O <=> 11,12,15-THETA (R07044, EC 1.14.14.1). Catalysed by cytochrome P450 family 2 subfamily J: 107208256, 107208257.
  15(S)-HPETE <=> 11H-14,15-EETA (R07043, EC 1.14.14.1). Catalysed by cytochrome P450 family 2 subfamily C: 107207028, 107212622; cytochrome P450 family 2 subfamily J: 107208256, 107208257.
  11H-14,15-EETA => 11,14,15-THETA. 11H-14,15-EETA + H2O <=> 11,14,15-THETA (R07045, EC 1.14.14.1). Catalysed by cytochrome P450 family 2 subfamily J: 107208256, 107208257.
  Arachidonate => 5(S)-HPETE. Arachidonate + Oxygen <=> 5(S)-HPETE (R01595, EC 1.13.11.34). Catalysed by arachidonate 5-lipoxygenase: ALOX5 (107207120).
  5(S)-HPETE => Leukotriene A4. 5(S)-HPETE <=> Leukotriene A4 + H2O (R03058, EC 1.13.11.34). Catalysed by arachidonate 5-lipoxygenase: ALOX5.
  Leukotriene A4 => Leukotriene B4. Leukotriene A4 + H2O <=> Leukotriene B4 (R03057, EC 3.3.2.6). Catalysed by leukotriene-A4 hydrolase: LTA4H (107205112).
  Leukotriene B4 => 12-Keto-leukotriene B4. Leukotriene B4 + NAD+ <=> 12-Keto-leukotriene B4 + H+ + NADH (R03863, EC 1.3.1.48). Catalysed by prostaglandin reductase 3: PTGR3; prostaglandin reductase 1: PTGR1; prostaglandin reductase 2: PTGR2.
  Leukotriene B4 => 12-Keto-leukotriene B4. Leukotriene B4 + NADP+ <=> 12-Keto-leukotriene B4 + H+ + NADPH (R03864, EC 1.3.1.48). Catalysed by prostaglandin reductase 3: PTGR3; prostaglandin reductase 1: PTGR1; prostaglandin reductase 2: PTGR2.
  Leukotriene A4 => Leukotriene C4. Leukotriene A4 + Glutathione <=> Leukotriene C4 (R03059, EC 4.4.1.20). Catalysed by leukotriene-C4 synthase: 107210533, 107210696.
  Leukotriene C4 => Leukotriene D4. Leukotriene C4 + H2O <=> Leukotriene D4 + L-Glutamate (R09875, EC 3.4.19.14). Catalysed by gamma-glutamyltranspeptidase / glutathione hydrolase / leukotriene-C4 hydrolase: GGT1 (107211682), GGT5 (107211684).
  5(S)-HPETE => 5(S)-HETE. 2 Glutathione + 5(S)-HPETE <=> Glutathione disulfide + 5(S)-HETE + H2O (R07034, EC 1.11.1.12). Catalysed by phospholipid-hydroperoxide glutathione peroxidase: GPX4.
  12(S)-HPETE <=> Hepoxilin A3 (R07039, EC 5.4.4.7). Catalysed by hydroperoxy icosatetraenoate dehydratase/isomerase: 107198965.
  12(S)-HPETE <=> Hepoxilin B3 (R07040, EC 5.4.4.7). Catalysed by hydroperoxy icosatetraenoate dehydratase/isomerase: 107198965.
  12(S)-HPETE => 12(S)-HETE. 2 Glutathione + 12(S)-HPETE <=> Glutathione disulfide + 12(S)-HETE + H2O (R13043, EC 1.11.1.12). Catalysed by phospholipid-hydroperoxide glutathione peroxidase: GPX4.
  12(S)-HPETE => 12-OxoETE. 12(S)-HPETE <=> 12-OxoETE + H2O (R13045, EC 4.2.1.152). Catalysed by hydroperoxy icosatetraenoate dehydratase/isomerase: 107198965.
  12(R)-HPETE => 12-OxoETE. 12(R)-HPETE <=> 12-OxoETE + H2O (R13044, EC 4.2.1.152). Catalysed by hydroperoxy icosatetraenoate dehydratase/isomerase: 107198965.
  Arachidonate => 20-HETE. Arachidonate + [Reduced NADPH---hemoprotein reductase] + Oxygen <=> 20-HETE + [Oxidized NADPH---hemoprotein reductase] + H2O (R07041, EC 1.14.14.80). Catalysed by long-chain fatty acid omega-monooxygenase: 107203267.
  Arachidonate => 19(S)-HETE. Arachidonate + [Reduced NADPH---hemoprotein reductase] + Oxygen <=> 19(S)-HETE + [Oxidized NADPH---hemoprotein reductase] + H2O (R07046, EC 1.14.14.1, 1.14.14.80). Catalysed by cytochrome P450 family 2 subfamily J: 107208256, 107208257; long-chain fatty acid omega-monooxygenase: 107203267.
  Arachidonate => 14,15-EET. Arachidonate + Oxygen + NADPH + H+ <=> 14,15-EET + NADP+ + H2O (R07048, EC 1.14.14.1). Catalysed by cytochrome P450 family 2 subfamily C: 107207028, 107212622; cytochrome P450 family 2 subfamily J: 107208256, 107208257.
  Arachidonate => 11,12-EET. Arachidonate + Oxygen + NADPH + H+ <=> 11,12-EET + NADP+ + H2O (R07050, EC 1.14.14.1). Catalysed by cytochrome P450 family 2 subfamily C: 107207028, 107212622; cytochrome P450 family 2 subfamily J: 107208256, 107208257.
  Arachidonate => 8,9-EET. Arachidonate + Oxygen + NADPH + H+ <=> 8,9-EET + NADP+ + H2O (R07051, EC 1.14.14.1). Catalysed by cytochrome P450 family 2 subfamily C: 107207028, 107212622; cytochrome P450 family 2 subfamily J: 107208256, 107208257.
  Arachidonate => 5,6-EET. Arachidonate + Oxygen + NADPH + H+ <=> 5,6-EET + NADP+ + H2O (R07052, EC 1.14.14.1). Catalysed by cytochrome P450 family 2 subfamily C: 107207028, 107212622; cytochrome P450 family 2 subfamily J: 107208256, 107208257.
  Arachidonate => 16(R)-HETE. Arachidonate + Oxygen + NADPH + H+ <=> 16(R)-HETE + NADP+ + H2O (R07054, EC 1.14.14.1). Catalysed by cytochrome P450 family 2 subfamily C: 107207028, 107212622.
